MapMan bin: Cellular respiration > glycolysis > cytosolic glycolysis > fructose-bisphosphate aldolase (FBA)
Species: Lactuca sativa
Database: MapMan bin assignment (PLAZA 5.0)
Identifier: 2.1.1.2
Parent bin: Cellular respiration > glycolysis > cytosolic glycolysis

Genes assigned to this bin (4):
- Lsat_1_v5_gn_6_70881
- Lsat_1_v5_gn_1_50200
- Lsat_1_v5_gn_2_21280
- Lsat_1_v5_gn_7_116520
